Organism: Rattus norvegicus (translated from human by orthology)
Evidence: text mining, prediction, high-throughput screens or automatic expansion of pathway diagrams; not curated as such by hand

Text-mined or predicted regulation:
1. Transcription factors without a cited paper, each regulates transcription of [this gene product]: A0A8I5ZMQ8, Esr1, Fos, Hnf4a, Tfap2c [PAZAR, DoRothEA confidence D]

Target: A6J5F2
Identifier: A6J5F2